AGORA2 Bosea thiooxidans DSM 9653: Glyoxylate and dicarboxylate metabolism
Organism: Bosea thiooxidans DSM 9653
19 reactions and 25 genes.

- (R)-3-hydroxybutanoyl-CoA(4-) + NADP+ ⇌ Acetoacetyl-CoA + H+ + NADPH in the cytosol. (R)-3-Hydroxybutanoyl-CoA:NADP+ oxidoreductase, encoded by B5Y19_RS12285. MetaNetX MNXR11014.
- Formate + NAD+ → CO2 + NADH in the cytosol. Formate Dehydrogenase (EC 1.2.1.2), encoded by (B5Y19_RS21260 or B5Y19_RS21265) or B5Y19_RS21275 or B5Y19_RS21270 or B5Y19_RS22225. Rhea 15988; KEGG R00519; MetaNetX MNXR99475.
- Oxidized ferredoxin + 2 L-glutamate ⇌ 2-Oxoglutarate + Reduced ferredoxin + L-glutamine in the cytosol. glu-L[c]:ferredoxin oxidoreductase (transaminating) (EC 1.4.7.1), encoded by B5Y19_RS13390. MetaNetX MNXR35431.
- CoA + H+ + L-malate ⇌ Acetyl-CoA + glyoxylate + H2O in the cytosol. Glyoxylate synthase, reversible (EC 2.3.3.9), encoded by B5Y19_RS17455. MetaNetX MNXR3388.
- Malyl-CoA (iSO783) ⇌ Acetyl-CoA + glyoxylate + H+ in the cytosol. (3S)-3-Carboxy-3-hydroxypropanoyl-CoA glyoxylate-lyase, encoded by B5Y19_RS07305. MetaNetX MNXR7109.
- glyoxylate + H2O + NAD+ → 2 H+ + NADH + oxalate(2-) in the cytosol. Glyoxylate Oxidase, encoded by B5Y19_RS05455 or B5Y19_RS20860 or B5Y19_RS23505 or B5Y19_RS15730 or B5Y19_RS21665 or B5Y19_RS22300 or B5Y19_RS21415. MetaNetX MNXR100304.
- glyoxylate + H+ + NADH → glycolate + NAD+ in the cytosol. Glycolate dehydrogenase (NAD) (EC 1.1.1.26), encoded by B5Y19_RS10325 and B5Y19_RS10325. MetaNetX MNXR2759.
- glycolate + O2 → glyoxylate + Hydrogen peroxide in the cytosol. Glycolate oxidase (EC 1.1.3.15), encoded by unknown gene and B5Y19_RS14455. Rhea 25314; KEGG R00475; MetaNetX MNXR100338.
- glyoxylate + H+ + NADPH → glycolate + NADP+ in the cytosol. Glycolate Dehydrogenase (NADP) (EC 1.1.1.79), encoded by B5Y19_RS10325 and B5Y19_RS10325. Rhea 10995; KEGG R00465; MetaNetX MNXR100332.
- glycolate + Ubiquinone-8 → glyoxylate + Ubiquinol-8 in the cytosol. Glycolate oxidase (EC 1.1.3.15), encoded by B5Y19_RS14435 and B5Y19_RS14445 and B5Y19_RS14455. MetaNetX MNXR55600.
- glycolate + Menaquinone 8 → glyoxylate + Menaquinol 8 in the cytosol. Glycolate oxidase (EC 1.1.3.15), encoded by B5Y19_RS14455 and B5Y19_RS14445 and B5Y19_RS14435. MetaNetX MNXR69173.
- 2-Demethylmenaquinone 8 + glycolate → 2-Demethylmenaquinol 8 + glyoxylate in the cytosol. Glycolate oxidase (EC 1.1.3.15), encoded by B5Y19_RS14455 and B5Y19_RS14445 and B5Y19_RS14435. MetaNetX MNXR69174.
- 3-hydroxypyruvate ⇌ 2-Hydroxy-3-oxopropanoate in the cytosol. hydroxypyruvate isomerase (EC 5.3.1.22), encoded by B5Y19_RS02650. MetaNetX MNXR3014.
- 2-Hydroxy-3-oxopropanoate + H+ + NADH → D-glycerate + NAD+ in the cytosol. tartronate semialdehyde reductase irreversible, encoded by B5Y19_RS03555 or B5Y19_RS17080.
- H+ + L-tartrate ⇌ CO2 + D-glycerate in the cytosol. (R,R)-tartrate carboxy-lyase (D-glycerate-forming) (EC 4.1.1.73), encoded by B5Y19_RS14830 and B5Y19_RS14830. MetaNetX MNXR93735.
- 2-Hydroxy-3-oxopropanoate + H+ + NADPH ⇌ D-glycerate + NADP+ in the cytosol. tartronate semialdehyde reductase, NADP (EC 1.1.1.60), encoded by B5Y19_RS17080 or B5Y19_RS03555. MetaNetX MNXR6034.
- 2-phosphonatoglycolate(3-) + H2O → glycolate + phosphate in the cytosol. Phosphoglycolate Phosphatase (EC 3.1.3.18), encoded by B5Y19_RS16810. MetaNetX MNXR4193.
- NAD+ + L-tartrate ⇌ H+ + NADH + Oxaloglycolate in the cytosol. tartrate dehydrogenase (EC 1.1.1.93), encoded by B5Y19_RS14830 and B5Y19_RS14830. MetaNetX MNXR93883.
- NAD+ + meso-Tartrate ⇌ H+ + NADH + Oxaloglycolate in the cytosol. meso-Tartaric acid:NAD+ oxidoreductase (EC 1.1.1.93), encoded by B5Y19_RS14830 and B5Y19_RS14830. MetaNetX MNXR7120.